(S)-3-hydroxy-3-methylglutaryl-CoA degradation in Exophiala spinifera

Class: Metabolic intermediate metabolism. Proteins placed by automatic annotation (unreviewed entries).

Sub-pathway: acetoacetate from (S)-3-hydroxy-3-methylglutaryl-CoA
Step 1 of 1: hydroxymethylglutaryl-CoA lyase (EC 4.1.3.4). Genes: PV08_06326 (A0A0D2BCC3), PV08_06451 (A0A0D2BYK2)
  (3S)-3-hydroxy-3-methylglutaryl-CoA = acetoacetate + acetyl-CoA [RHEA:24404]
